Efferocytosis - Plasmodium malariae
KEGG pathway pmal04148
Organism: Plasmodium malariae (Eukaryotes > Protists > Alveolates > Apicomplexans)
The steps and any description are KEGG's general ones. This genome's genes are matched to them by orthology.
Class: Cellular Processes > Transport and catabolism

Interactions and regulation (reference wiring, genes placed by orthology):
Key: -> activation, -| inhibition, => induced expression, =| repressed expression, --- binding, -+- dissociation, ..> indirect effect, -/- lost interaction, ... state change.
VPS11 group (VPS11, VPS16, VPS18, VPS33) --- PMUG01_07014700 [RAB7A]

Genes:
MAPK2 (PMUG01_09023300): mitogen-activated protein kinase 2, putative [K04371; EC 2.7.11.24]
PMUG01_03025900: LEM3/CDC50 family protein, putative [K26935]
PMUG01_09042500: LEM3/CDC50 family protein, putative [K26935]
PMUG01_10040600: LEM3/CDC50 family protein, putative [K26935]
VPS11 (PMUG01_06024300): vacuolar protein sorting-associated protein 11, putative [K20179]
VPS16 (PMUG01_14074100): vacuolar protein sorting-associated protein 16, putative [K20180]
VPS18 (PMUG01_14026400): vacuolar protein sorting-associated protein 18, putative [K20181]
VPS33 (PMUG01_07047000): vacuolar protein sorting-associated protein 33, putative [K20182]
PMUG01_07014700: ras-related protein RAB7, putative [K07897; EC 3.6.5.2]
PMUG01_07018100: arginase, putative [K01476; EC 3.5.3.1]
PMUG01_12077600: ubiquinol-cytochrome c reductase iron-sulfur subunit, putative [K00411; EC 7.1.1.8]
